LOC106297736 targets
Brassica oleracea, PlantRegMap

Product: AP2-like ethylene-responsive transcription factor PLT1
Method: promoter motif matches that lie in conserved elements or pass the FunTFBS conservation filter

Targets with a functional binding site (FunTFBS) (30):
LOC106292460, LOC106293003, LOC106296253, LOC106299607, LOC106302666, LOC106303457, LOC106303486, LOC106306466, LOC106308278, LOC106318191, LOC106318424, LOC106318425, LOC106318622, LOC106319096, LOC106319435, LOC106319519, LOC106320546, LOC106320821, LOC106321158, LOC106324119, LOC106324594, LOC106327028, LOC106329495, LOC106331923, LOC106335139,
LOC106336134, LOC106337371, LOC106339353, LOC106341828, LOC106344689

Targets with a motif in a conserved element (242):
LOC106292178, LOC106292783, LOC106293469, LOC106293875, LOC106294644, LOC106294647, LOC106294787, LOC106294957, LOC106295206, LOC106295360, LOC106295571, LOC106295752, LOC106296132, LOC106296276, LOC106296391, LOC106296413, LOC106296473, LOC106296525, LOC106296759, LOC106297091, LOC106297181, LOC106297998, LOC106298214, LOC106298254, LOC106299561,
LOC106299909, LOC106299916, LOC106299917, LOC106300095, LOC106300393, LOC106300394, LOC106300541, LOC106300773, LOC106300831, LOC106300877, LOC106300999, LOC106301117, LOC106301192, LOC106301354, LOC106301457, LOC106301792, LOC106301793, LOC106302789, LOC106303147, LOC106303509, LOC106303641, LOC106304026, LOC106304233, LOC106304408, LOC106305043,
LOC106305313, LOC106305377, LOC106305594, LOC106305739, LOC106306026, LOC106306576, LOC106307094, LOC106307196, LOC106307226, LOC106307610, LOC106307749, LOC106307822, LOC106307848, LOC106307853, LOC106307863, LOC106307929, LOC106308007, LOC106308326, LOC106308435, LOC106308446, LOC106308448, LOC106308806, LOC106308981, LOC106309286, LOC106309377,
LOC106309449, LOC106309495, LOC106309642, LOC106309783, LOC106309924, LOC106309957, LOC106310869, LOC106311758, LOC106311764, LOC106311937, LOC106311959, LOC106312191, LOC106312249, LOC106312366, LOC106312397, LOC106312635, LOC106312642, LOC106312693, LOC106312705, LOC106312831, LOC106312832, LOC106312968, LOC106312990, LOC106313315, LOC106313797,
LOC106314044, LOC106314291, LOC106315128, LOC106315670, LOC106315711, LOC106315762, LOC106315808, LOC106315811, LOC106316171, LOC106316757, LOC106316851, LOC106317323, LOC106317595, LOC106317832, LOC106317881, LOC106317926, LOC106318006, LOC106318182, LOC106318194, LOC106318211, LOC106318305, LOC106318439, LOC106318512, LOC106318537, LOC106318618,
LOC106318636, LOC106318672, LOC106318831, LOC106318922, LOC106319068, LOC106319258, LOC106319326, LOC106319834, LOC106320010, LOC106320098, LOC106320291, LOC106320490, LOC106320870, LOC106321138, LOC106321214, LOC106322633, LOC106322717, LOC106323050, LOC106323075, LOC106323329, LOC106324164, LOC106324707, LOC106324926, LOC106325680, LOC106326440,
LOC106326509, LOC106326676, LOC106327311, LOC106327327, LOC106327469, LOC106327490, LOC106327577, LOC106328272, LOC106328580, LOC106328995, LOC106329043, LOC106329060, LOC106329243, LOC106329755, LOC106329801, LOC106329805, LOC106329863, LOC106330816, LOC106331435, LOC106331510, LOC106331534, LOC106331549, LOC106331631, LOC106332272, LOC106332282,
LOC106332289, LOC106332613, LOC106333189, LOC106333334, LOC106333570, LOC106334166, LOC106334175, LOC106334374, LOC106334532, LOC106334533, LOC106334771, LOC106335636, LOC106335886, LOC106335932, LOC106336060, LOC106336151, LOC106336320, LOC106336485, LOC106336503, LOC106336841, LOC106336928, LOC106336939, LOC106337010, LOC106337271, LOC106337346,
LOC106337377, LOC106337396, LOC106337944, LOC106338915, LOC106339472, LOC106339687, LOC106340336, LOC106340641, LOC106341202, LOC106341578, LOC106341928, LOC106341929, LOC106342317, LOC106342365, LOC106342573, LOC106342731, LOC106342773, LOC106342776, LOC106342849, LOC106342860, LOC106343213, LOC106343466, LOC106343733, LOC106343931, LOC106344026,
LOC106344097, LOC106344357, nad1, orf100b, orf120, orf146, orf448, rrn18, TRNAA-AGC, TRNAA-UGC, TRNAD-GUC, TRNAF-GAA, TRNAI-AAU, TRNAK-UUU, TRNAL-UAG, TRNAV-UAC, TRNAW-CCA
